AGORA2 Klebsiella pneumoniae CHS153: Plant polysaccharide degradation
Organism: Klebsiella pneumoniae CHS153
6 reactions and 2 genes.
Reactions are grouped by the subsystem they have in other AGORA2 strains.

- H2O + Stachyose ⇌ D-Galactose + Raffinose in the cytoplasm. a-galactosidase (stachyose) (EC 3.2.1.22), encoded by Klebsiella_pneumoniae_CHS153__.RAST.CDS.2481 or Klebsiella_pneumoniae_CHS153__.RAST.CDS.2187.
- H2O + Raffinose → D-Galactose + Sucrose in the cytoplasm. Raffinose galactohydrolase (EC 3.2.1.22), encoded by Klebsiella_pneumoniae_CHS153__.RAST.CDS.2187 or Klebsiella_pneumoniae_CHS153__.RAST.CDS.2481.
- H2O + Sucrose → D-Fructose + D-glucose in the cytoplasm. sucrose hydrolyzing enzyme (EC 3.2.1.26), no gene assigned.
- H2O + Raffinose → D-Fructose + Melibiose in the cytoplasm. raffinose hydrolyzing enzyme (EC 3.2.1.26), no gene assigned.
- H2O + Melibiose → D-Galactose + D-glucose in the cytoplasm. a-galactosidase (melibiose) (EC 3.2.1.22), encoded by Klebsiella_pneumoniae_CHS153__.RAST.CDS.2481 or Klebsiella_pneumoniae_CHS153__.RAST.CDS.2187.
- 4 H2O + Xylooligosaccharide, xylotetraose → 4 aldehydo-D-xylose in the cytoplasm. Xylotetraose degradation, no gene assigned.